A KEGG organism pathway
Organism: Nocardioides marmotae (Prokaryotes > Bacteria > Actinomycetota > Nocardioides)
Genes are placed on KEGG's reference pathway by orthology. The organism may not use every step.
Only part of this genome's gene assignments is listed here.

Genes:
HPC71_11390: glutamate decarboxylase [K01580; EC 4.1.1.15]
HPC71_07850: 3-deoxy-7-phosphoheptulonate synthase class II [K01626; EC 2.5.1.54]
HPC71_08395: AMP-binding protein [K01897; EC 6.2.1.3]
HPC71_10755: long-chain fatty acid--CoA ligase [K01897; EC 6.2.1.3]
HPC71_08285: ABC transporter ATP-binding protein [K01995]
HPC71_13660: ABC transporter ATP-binding protein [K01995]
HPC71_17325: ABC transporter ATP-binding protein [K01995]
HPC71_18035: ABC transporter ATP-binding protein [K01995]
HPC71_19680: branched-chain amino acid ABC transporter ATP-binding protein/permease [K01995, K01998]
HPC71_08290: ABC transporter ATP-binding protein [K01996]
HPC71_13665: ABC transporter ATP-binding protein [K01996]
HPC71_17330: ABC transporter ATP-binding protein [K01996]
HPC71_18030: ABC transporter ATP-binding protein [K01996]
HPC71_19675: ATP-binding cassette domain-containing protein [K01996]
HPC71_08270: branched-chain amino acid ABC transporter permease [K01997]
HPC71_13670: branched-chain amino acid ABC transporter permease [K01997]
HPC71_17335: branched-chain amino acid ABC transporter permease [K01997]
HPC71_18040: ABC transporter permease [K01997, K01998]
HPC71_19685: branched-chain amino acid ABC transporter permease [K01997]
HPC71_08280: branched-chain amino acid ABC transporter permease [K01998]
HPC71_13675: branched-chain amino acid ABC transporter permease [K01998]
HPC71_17340: branched-chain amino acid ABC transporter permease [K01998]
HPC71_08295: ABC transporter substrate-binding protein [K01999]
HPC71_13655: ABC transporter substrate-binding protein [K01999]
HPC71_17345: ABC transporter substrate-binding protein [K01999]
HPC71_19690: amino acid ABC transporter substrate-binding protein [K01999]
HPC71_01430: dipeptide/oligopeptide/nickel ABC transporter permease/ATP-binding protein [K02031]
HPC71_02525: ABC transporter ATP-binding protein [K02031]
HPC71_03320: ABC transporter ATP-binding protein [K02031]
HPC71_08875: ABC transporter ATP-binding protein [K02031]
HPC71_11330: ABC transporter ATP-binding protein [K02031]
HPC71_12255: ABC transporter ATP-binding protein [K02031]
HPC71_01435: ATP-binding cassette domain-containing protein [K02032]
HPC71_02530: ATP-binding cassette domain-containing protein [K02032]
HPC71_08880: ABC transporter ATP-binding protein [K02032]
HPC71_12250: dipeptide ABC transporter ATP-binding protein [K02032]
HPC71_01425: ABC transporter permease [K02033]
HPC71_02515: ABC transporter permease [K02033]
HPC71_03310: ABC transporter permease [K02033]
HPC71_08865: ABC transporter permease [K02033]
HPC71_11340: ABC transporter permease [K02033]
HPC71_12260: ABC transporter permease [K02033]
HPC71_02520: ABC transporter permease [K02034]
HPC71_03315: ABC transporter permease [K02034]
HPC71_08870: ABC transporter permease [K02034]
HPC71_11335: ABC transporter permease [K02034]
HPC71_12270: ABC transporter permease [K02034]
HPC71_00585: ABC transporter substrate-binding protein [K02035]
HPC71_01420: ABC transporter substrate-binding protein [K02035]
HPC71_02505: ABC transporter substrate-binding protein [K02035]
HPC71_03215: hypothetical protein [K02035]
HPC71_08890: ABC transporter substrate-binding protein [K02035]
HPC71_11345: ABC transporter substrate-binding protein [K02035]
HPC71_12265: hypothetical protein [K02035]
HPC71_04775: ABC transporter ATP-binding protein [K02052]
HPC71_04770: ABC transporter permease subunit [K02053]
HPC71_04765: ABC transporter permease subunit [K02054]
HPC71_04760: extracellular solute-binding protein [K02055]
secA (HPC71_16085): preprotein translocase subunit SecA [K03070; EC 7.4.2.8]
secE (HPC71_02845): preprotein translocase subunit SecE [K03073]
secG (HPC71_09830): preprotein translocase subunit SecG [K03075]
secY (HPC71_17435): preprotein translocase subunit SecY [K03076]
ffh (HPC71_07085): signal recognition particle subunit SRP54 [K03106; EC 3.6.5.4]
ftsY (HPC71_07050): fused signal recognition particle receptor [K03110]
yajC (HPC71_12315): preprotein translocase subunit YajC [K03210]
yidC (HPC71_20825): YidC/Oxa1 family membrane protein insertase [K03217]
HPC71_15905: response regulator transcription factor [K07667]
HPC71_01035: Crp/Fnr family transcriptional regulator [K10914]
HPC71_01375: Crp/Fnr family transcriptional regulator [K10914]
HPC71_05580: Crp/Fnr family transcriptional regulator [K10914]
ribD (HPC71_11990): diaminohydroxyphosphoribosylaminopyrimidine deaminase / 5-amino-6-(5-phosphoribosylamino)uracil reductase [K11752; EC 3.5.4.26, 1.1.1.193]
HPC71_11270: amino acid permease [K20265]
HPC71_11380: amino acid permease [K20265]

The pathway described above: Quorum sensing - Nocardioides marmotae
KEGG pathway nmar02024
Class: Cellular Processes > Cellular community - prokaryotes
